MapMan bin: Enzyme classification
Species: Populus trichocarpa
Database: MapMan bin assignment (PLAZA 5.0)
Identifier: 50
Child terms with annotated genes: Enzyme classification > EC_1 oxidoreductases (618); Enzyme classification > EC_2 transferases (751); Enzyme classification > EC_3 hydrolases (290); Enzyme classification > EC_4 lyases (31); Enzyme classification > EC_5 isomerases (12); Enzyme classification > EC_6 ligases (8)

Enzyme classification > EC_1 oxidoreductases (618):
LOC112323320, LOC112323330, LOC112323556, LOC112323872, LOC112324480, LOC112324703, LOC112324786, LOC112324789, LOC112325022, LOC112325627, LOC112325923, LOC112325985, LOC112326111, LOC112327466, LOC112328203, LOC112328209, LOC112328811, LOC112328819, LOC127903908, LOC127903928, LOC127903985, LOC127904024, LOC127904025, LOC127904026, LOC127904172,
LOC127904494, LOC127904495, LOC127904744, LOC127904994, LOC127904995, LOC127904996, LOC127905082, LOC127905233, LOC127905755, LOC18093985, LOC18094015, LOC18094088, LOC18094089, LOC18094151, LOC18094395, LOC18094396, LOC18094718, LOC18094719, LOC18095115, LOC18095117, LOC18095559, LOC18095692, LOC18095771, LOC18095776, LOC18095907,
LOC18096028, LOC18096030, LOC18096065, LOC18096094, LOC18096132, LOC18096291, LOC18097367, LOC18097840, LOC18097856, LOC18098133, LOC18098409, LOC18098581, LOC18098707, LOC18098709, LOC18098779, LOC18098781, LOC18098782, LOC18098895, LOC18098959, LOC18099500, LOC18099663, LOC18099665, LOC18099784, LOC18099863, LOC18099864,
LOC18099901, LOC18100202, LOC18100331, LOC18100958, LOC18100975, LOC18101164, LOC18101166, LOC18101595, LOC18101640, LOC18101768, LOC18102122, LOC18102179, LOC18102370, LOC18102422, LOC18102482, LOC18102711, LOC18102712, LOC18102790, LOC18103187, LOC18103298, LOC18103304, LOC18103309, LOC18103313, LOC18103316, LOC18103418,
LOC18103428, LOC18103449, LOC18103450, LOC18103454, LOC18103477, LOC18103478, LOC18103480, LOC18103481, LOC18103482, LOC18103495, LOC18103496, LOC18103497, LOC18103499, LOC18103509, LOC18103511, LOC18103565, LOC18103844, LOC18104308, LOC18104309, LOC18104316, LOC18104317, LOC18104318, LOC18104319, LOC18104396, LOC18104574,
LOC18104597, LOC18104689, LOC18104816, LOC18104817, LOC18104824, LOC18104825, LOC18104828, LOC18104964, LOC18104967, LOC18104971, LOC18104972, LOC18104973, LOC18105022, LOC18105023, LOC18105100, LOC18105556, LOC18105631, LOC18105648, LOC18105918, LOC18106247, LOC18106290, LOC18106293, LOC18106419, LOC18106420, LOC18106584,
LOC18106587, LOC18106700, LOC18106719, LOC18106722, LOC18106739, LOC18106742, LOC18106899, LOC18106900, LOC18107881, LOC18108383, LOC18108483, LOC18108485, LOC18108487, LOC18109187, LOC18109268, LOC18109453, LOC18109558, LOC18109598, LOC18109666, LOC18109694, LOC18109822, LOC18109921, LOC18110137, LOC18110169, LOC18110523,
LOC18110744, LOC18111058, LOC18111059, LOC18111136, LOC18111141, LOC18111151, LOC18111162, LOC18111271, LOC18111273, LOC7453739, LOC7453796, LOC7453811, LOC7453981, LOC7453987, LOC7454262, LOC7454413, LOC7454430, LOC7454894, LOC7454973, LOC7455022, LOC7455026, LOC7455277, LOC7455614, LOC7455651, LOC7455876,
LOC7455972, LOC7456212, LOC7456221, LOC7456368, LOC7456410, LOC7456820, LOC7456939, LOC7456942, LOC7456945, LOC7456950, LOC7456964, LOC7457122, LOC7457133, LOC7457165, LOC7457167, LOC7457171, LOC7457527, LOC7457587, LOC7457662, LOC7457680, LOC7457784, LOC7457786, LOC7458050, LOC7458073, LOC7458076,
LOC7458297, LOC7458539, LOC7459003, LOC7459137, LOC7459139, LOC7459791, LOC7459928, LOC7459929, LOC7459930, LOC7460092, LOC7460239, LOC7460357, LOC7460537, LOC7460736, LOC7460961, LOC7461517, LOC7461560, LOC7461731, LOC7461753, LOC7461754, LOC7462059, LOC7462100, LOC7462101, LOC7462131, LOC7462323,
LOC7462324, LOC7462435, LOC7462625, LOC7462627, LOC7462680, LOC7462855, LOC7463072, LOC7463375, LOC7463379, LOC7463558, LOC7463760, LOC7463857, LOC7463862, LOC7463863, LOC7463864, LOC7463865, LOC7464022, LOC7464023, LOC7464069, LOC7464575, LOC7464613, LOC7464614, LOC7464792, LOC7464793, LOC7464875,
LOC7464917, LOC7465014, LOC7465086, LOC7465262, LOC7465466, LOC7465492, LOC7465526, LOC7465578, LOC7465621, LOC7465622, LOC7465839, LOC7465867, LOC7465929, LOC7466192, LOC7466325, LOC7466402, LOC7466457, LOC7466803, LOC7466818, LOC7466852, LOC7467040, LOC7467185, LOC7467407, LOC7467451, LOC7467561,
LOC7467663, LOC7467843, LOC7467963, LOC7468057, LOC7468338, LOC7468743, LOC7468846, LOC7468964, LOC7469036, LOC7469349, LOC7469508, LOC7469546, LOC7469998, LOC7470220, LOC7470534, LOC7470800, LOC7471079, LOC7471090, LOC7471468, LOC7471474, LOC7471641, LOC7471660, LOC7471680, LOC7471681, LOC7471940,
LOC7471974, LOC7471991, LOC7472478, LOC7472677, LOC7472693, LOC7473290, LOC7473431, LOC7473873, LOC7474025, LOC7474051, LOC7474430, LOC7474620, LOC7474701, LOC7474828, LOC7475043, LOC7475050, LOC7475057, LOC7475058, LOC7475151, LOC7475370, LOC7475684, LOC7475747, LOC7476412, LOC7476902, LOC7476908,
LOC7477102, LOC7477620, LOC7477975, LOC7478065, LOC7478091, LOC7478346, LOC7478347, LOC7478578, LOC7478699, LOC7479065, LOC7479071, LOC7479073, LOC7479098, LOC7479240, LOC7479341, LOC7479609, LOC7479646, LOC7479737, LOC7479980, LOC7479985, LOC7480051, LOC7480097, LOC7480134, LOC7480157, LOC7480348,
LOC7480379, LOC7480381, LOC7480383, LOC7480394, LOC7480398, LOC7480399, LOC7480401, LOC7480403, LOC7480406, LOC7480408, LOC7480409, LOC7480417, LOC7480418, LOC7480507, LOC7480575, LOC7480731, LOC7480951, LOC7480952, LOC7481234, LOC7481815, LOC7482081, LOC7482131, LOC7482247, LOC7482248, LOC7482249,
LOC7482250, LOC7482599, LOC7482860, LOC7483098, LOC7483131, LOC7483137, LOC7483226, LOC7483231, LOC7483435, LOC7483556, LOC7483557, LOC7483558, LOC7483782, LOC7483992, LOC7484042, LOC7484400, LOC7484402, LOC7484482, LOC7484756, LOC7484898, LOC7485032, LOC7485152, LOC7485160, LOC7485161, LOC7485205,
LOC7485437, LOC7485529, LOC7485562, LOC7485684, LOC7486317, LOC7486336, LOC7486524, LOC7486626, LOC7486631, LOC7486674, LOC7486861, LOC7486862, LOC7486864, LOC7487256, LOC7487271, LOC7487272, LOC7487280, LOC7487285, LOC7487324, LOC7487408, LOC7487565, LOC7487569, LOC7487666, LOC7487863, LOC7488065,
LOC7488146, LOC7488166, LOC7488911, LOC7488913, LOC7488938, LOC7488947, LOC7489075, LOC7489077, LOC7489100, LOC7489102, LOC7489103, LOC7489112, LOC7489114, LOC7489115, LOC7489116, LOC7489117, LOC7489118, LOC7489409, LOC7489753, LOC7489754, LOC7490029, LOC7490232, LOC7490471, LOC7490472, LOC7490478,
LOC7490645, LOC7490667, LOC7490714, LOC7490715, LOC7490716, LOC7490736, LOC7491494, LOC7491592, LOC7491782, LOC7491917, LOC7491977, LOC7492088, LOC7492380, LOC7492506, LOC7492787, LOC7492799, LOC7492955, LOC7493499, LOC7494016, LOC7494017, LOC7494064, LOC7494074, LOC7494343, LOC7494429, LOC7494500,
LOC7494570, LOC7494592, LOC7494670, LOC7494919, LOC7494920, LOC7495648, LOC7495745, LOC7495784, LOC7496002, LOC7496598, LOC7496647, LOC7496648, LOC7496781, LOC7496885, LOC7496910, LOC7496945, LOC7497272, LOC7497340, LOC7497343, LOC7497422, LOC7497521, LOC7498016, LOC7498017, LOC7498018, LOC7498088,
Potri.001G003000, Potri.001G003100, Potri.001G006750, Potri.001G006800, Potri.001G270404, Potri.001G277305, Potri.001G364900, Potri.001G365001, Potri.001G365300, Potri.001G365432, Potri.001G425675, Potri.001G461500, Potri.001G461900, Potri.001G462466, Potri.001G463550, Potri.002G010532, Potri.002G025350, Potri.002G025425, Potri.002G025800, Potri.002G026100, Potri.002G026300, Potri.002G026500, Potri.002G039600, Potri.002G121300, Potri.002G150400,
Potri.002G150500, Potri.002G156600, Potri.003G008200, Potri.003G030451, Potri.004G156650, Potri.004G235600, Potri.005G029700, Potri.005G032800, Potri.005G039500, Potri.005G126600, Potri.005G159500, Potri.005G236102, Potri.006G134450, Potri.007G036500, Potri.007G049200, Potri.007G074101, Potri.007G074201, Potri.007G084400, Potri.007G088018, Potri.007G088290, Potri.007G088358, Potri.008G082301, Potri.008G223166, Potri.009G063300, Potri.009G065100,
Potri.009G066200, Potri.009G066300, Potri.010G227301, Potri.011G099200, Potri.011G099701, Potri.011G101750, Potri.011G130951, Potri.011G131001, Potri.011G131051, Potri.011G137750, Potri.011G161300, Potri.011G162732, Potri.011G162828, Potri.011G162884, Potri.011G162900, Potri.011G162916, Potri.011G162968, Potri.011G163000, Potri.012G090000, Potri.012G136800, Potri.013G022100, Potri.013G026100, Potri.013G117532, Potri.014G037300, Potri.014G180500,
Potri.015G040600, Potri.015G040700, Potri.015G087000, Potri.015G094900, Potri.016G031800, Potri.016G031850, Potri.016G049900, Potri.017G000600, Potri.017G002700, Potri.017G003950, Potri.017G004032, Potri.017G004800, Potri.017G048900, Potri.018G053680, Potri.018G121750, Potri.019G078100, Potri.019G089366, Potri.019G124300

Enzyme classification > EC_2 transferases (751):
LOC7493513, LOC18096297, Potri.017G121800, LOC18098805, LOC18106701, LOC7491394, LOC18099458, Potri.016G016600, LOC7462391, LOC18097270, Potri.011G124268, Potri.004G023964, Potri.014G152700, LOC7455870, LOC7496829, LOC7460262, LOC7489447, Potri.004G024632, Potri.011G038166, LOC18110379, Potri.016G105400, LOC7488984, LOC7487465, LOC18106386, LOC18097163,
LOC18110265, LOC18108579, LOC7462969, LOC7458511, LOC7459107, LOC7496803, LOC18105477, LOC18109836, LOC7465981, Potri.007G125900, LOC7472606, LOC18109841, Potri.017G152080, LOC7479613, LOC7453706, LOC18095534, Potri.016G016400, LOC18100902, Potri.011G035850, LOC127903934, LOC18107352, LOC112328250, LOC18110091, LOC7453760, LOC7489679,
LOC18097554, Potri.011G036612, LOC18106061, Potri.004G014301, LOC112328190, LOC18106734, Potri.004G109300, LOC112326828, LOC18096849, LOC7485446, LOC18099001, Potri.004G170274, LOC112327283, LOC18101362, Potri.012G003000, LOC18107945, Potri.005G048132, LOC18097531, Potri.017G008600, LOC7479612, Potri.010G056450, LOC18106050, LOC18108087, LOC7492766, LOC18094299,
LOC112325479, LOC7468871, Potri.011G129350, Potri.004G179400, Potri.011G025800, LOC18100515, LOC7465972, Potri.016G012150, LOC7487052, LOC7487746, LOC18097249, LOC7496818, LOC18099472, LOC7470243, LOC18110096, LOC18099408, Potri.006G144850, Potri.007G144701, LOC7484565, LOC18103326, LOC7468134, LOC7477051, LOC18109763, LOC7477459, LOC18106719,
Potri.003G211532, LOC7497319, LOC7472672, Potri.011G124184, Potri.004G069001, LOC112326217, LOC7497384, LOC18100855, LOC7491731, LOC7458570, LOC7475557, LOC7470732, LOC18110648, LOC7495163, LOC7491401, Potri.019G091200, LOC7489312, LOC7475663, LOC18106912, LOC7463659, LOC7495687, LOC18106941, LOC7453714, LOC18101168, LOC7484591,
Potri.007G141900, Potri.010G182650, LOC7453719, Potri.006G252732, LOC7484036, LOC7482276, LOC18101272, Potri.006G128400, LOC18095137, LOC18097103, Potri.019G003000, LOC7471857, LOC7496805, LOC7482994, LOC7480140, LOC18097261, Potri.007G140700, LOC112323868, LOC18103631, LOC7494927, LOC18100514, LOC7455865, LOC7476232, LOC18101363, LOC7463367,
LOC7456099, Potri.012G034901, LOC7497536, Potri.013G141301, Potri.005G082100, LOC7459768, Potri.002G180500, LOC112328871, LOC18104868, LOC7453835, LOC18105587, LOC7472095, LOC18094569, LOC18099506, LOC7471429, LOC18110473, Potri.014G161400, LOC7476805, LOC18108581, LOC18110550, LOC112327265, LOC18096068, Potri.004G024316, LOC7494617, LOC18094087,
Potri.017G009000, LOC18099782, LOC7465572, Potri.009G163850, LOC7457136, LOC7476809, LOC18109840, LOC7469550, LOC7473433, Potri.016G021200, Potri.011G048300, LOC7488377, Potri.011G048200, LOC7486085, LOC7491037, LOC7478627, Potri.016G022600, LOC18108158, Potri.001G191701, LOC18100198, LOC18099422, Potri.011G072766, LOC18096287, LOC18111243, LOC18101361,
LOC7484594, LOC18109535, LOC7453667, LOC7469111, LOC18106053, LOC18098427, LOC7474975, LOC7461269, LOC18105011, LOC7478312, LOC7483597, LOC7463669, Potri.005G183800, LOC7487405, LOC18103085, LOC7485458, LOC18110480, LOC18097260, Potri.017G032500, LOC7482896, Potri.016G017166, LOC18099743, Potri.001G036500, Potri.004G014450, LOC7458026,
LOC7474452, LOC18102995, LOC18107366, Potri.011G073191, Potri.011G124300, LOC18108927, LOC7496616, Potri.017G077800, LOC7454377, LOC7478884, Potri.016G101600, LOC18095431, Potri.004G024500, LOC7480186, LOC18099610, LOC18098918, LOC7482357, LOC18105955, LOC7490480, LOC7453737, LOC127905523, Potri.018G000301, LOC7468412, Potri.016G021300, LOC18096837,
LOC7462652, LOC7459096, LOC18097250, LOC7486061, Potri.011G038524, LOC18102095, LOC127905355, LOC7473280, Potri.006G022500, LOC112327238, LOC112327961, LOC7466317, Potri.016G014300, LOC7496078, LOC18104803, LOC18097626, Potri.001G312650, LOC18107351, LOC112327286, LOC18101406, LOC7453729, LOC7455199, Potri.001G303100, Potri.019G011800, LOC18110639,
LOC7477878, LOC7487819, Potri.003G211932, Potri.007G140600, LOC7490772, LOC18094239, LOC7453691, LOC7489797, LOC7494226, LOC7457810, LOC112325847, LOC7472524, LOC18109660, Potri.013G037632, LOC18106962, LOC7481181, LOC7485487, LOC18099735, Potri.007G141450, LOC7463310, LOC18109094, LOC7477438, Potri.T084800, LOC18107154, LOC7455958,
LOC18100852, LOC7464712, LOC18107990, Potri.010G018050, Potri.016G011400, LOC7478784, LOC7455400, Potri.003G188933, LOC18109988, LOC18104863, LOC18100850, LOC7472987, LOC18109167, LOC18109053, LOC18100393, Potri.016G020900, Potri.001G303800, Potri.005G250500, Potri.015G124100, LOC7490066, LOC112325237, LOC7487727, LOC18096889, LOC18105010, LOC18094581,
Potri.016G021600, LOC18108713, Potri.001G108900, LOC7491445, LOC112326218, LOC112323829, LOC18108005, LOC18100854, LOC7490855, LOC7489078, LOC7466871, LOC7494358, LOC18102094, LOC18109810, LOC112326913, LOC7479087, LOC7485679, LOC18106048, Potri.003G146600, LOC18109032, LOC7478011, LOC112323340, LOC7477443, Potri.005G014802, LOC18097159,
LOC7480729, LOC18102731, LOC7479826, LOC7484049, Potri.017G052100, Potri.018G111800, LOC18100116, LOC7485449, LOC18106483, Potri.018G095200, Potri.016G021100, LOC18101360, LOC7479885, LOC18107988, LOC7494104, LOC18098958, Potri.001G459300, Potri.006G272600, Potri.011G048712, LOC18104028, Potri.019G093200, LOC7462804, LOC18099135, Potri.011G029800, Potri.013G143800,
LOC7455893, LOC7476319, LOC7458482, LOC7466801, LOC112326165, LOC7490229, Potri.016G017002, LOC112324774, LOC7486735, Potri.016G022000, LOC18097532, LOC7496618, LOC112325733, LOC7474708, LOC7475645, LOC7493519, LOC7491772, LOC18110643, Potri.011G073591, LOC18111245, LOC7460033, LOC18099411, LOC7494096, LOC18099470, Potri.016G015800,
LOC7464633, LOC18102035, LOC18098896, LOC7471739, Potri.001G412377, LOC18103320, Potri.T013750, LOC112326829, Potri.001G209700, LOC127904854, LOC7487042, Potri.006G007400, Potri.011G141001, Potri.005G008050, LOC7457347, LOC18094297, LOC18093986, Potri.019G022200, LOC7492765, LOC18109862, Potri.017G032700, LOC112324556, LOC7489806, LOC18094200, LOC18097253,
Potri.003G188750, LOC7466318, LOC18094304, Potri.002G010700, LOC7455844, LOC18100084, LOC18097964, Potri.011G101200, LOC18094040, Potri.016G106725, Potri.006G007200, LOC18109920, Potri.017G005500, LOC18107197, LOC18100835, LOC7460674, LOC7454834, LOC112324925, LOC18106390, Potri.007G125200, LOC18102394, Potri.011G036466, LOC112325981, LOC18102507, Potri.010G121350,
Potri.010G155150, LOC7465467, LOC18096288, LOC7471666, Potri.016G021700, LOC18103613, LOC18109839, LOC112327857, LOC18108185, LOC7484002, Potri.018G088086, Potri.007G062462, Potri.009G159101, LOC7465538, LOC7454841, Potri.004G025100, LOC7468359, LOC7477755, LOC7491399, LOC7491380, LOC7461182, Potri.002G180466, Potri.019G119851, LOC7458102, LOC18100422,
Potri.017G122950, LOC7458540, LOC7458778, LOC7462444, LOC7463029, LOC7491420, LOC7470386, LOC18107316, Potri.001G441801, LOC18098695, Potri.004G096800, Potri.013G110450, LOC7468795, LOC112324300, LOC18103086, LOC7468569, LOC112328896, LOC7489434, Potri.011G028901, Potri.019G022402, LOC127904476, LOC7491382, LOC7487470, LOC7460261, Potri.012G003400,
Potri.011G049100, Potri.012G003500, LOC18110469, LOC18097627, LOC18109579, LOC112325757, LOC7480728, Potri.018G088074, LOC18094036, Potri.015G027800, LOC18099737, Potri.019G022002, LOC112327538, LOC7469839, LOC18094086, LOC18111192, LOC18098297, LOC7457355, LOC7490907, LOC18097254, LOC7476233, LOC7462670, LOC18109578, LOC7497836, LOC7494476,
LOC7472650, LOC18109371, LOC7461664, Potri.003G193250, LOC7496595, Potri.012G003200, LOC7494792, LOC18104543, LOC18102096, Potri.016G017300, Potri.002G076766, LOC7494264, LOC7461691, LOC7478633, LOC18094034, LOC18106059, LOC18097541, LOC7461694, LOC127904856, Potri.011G124500, LOC7474192, LOC7466286, LOC7494361, LOC7469388, LOC7471745,
LOC7484600, LOC7479064, LOC18107146, LOC7490065, LOC127903868, LOC18094976, LOC112326295, Potri.016G020800, LOC7495162, LOC7479838, LOC7462667, LOC18094116, Potri.016G014350, LOC7464310, LOC7470244, LOC7475066, LOC18107147, Potri.011G125501, LOC7454010, LOC18103408, LOC7478733, LOC7491398, LOC7479610, Potri.017G041900, LOC7455369,
Potri.018G135901, LOC7494355, LOC7469600, LOC7459945, LOC18094142, LOC18109534, LOC7455783, LOC18108496, Potri.011G126251, LOC7496619, LOC7481810, Potri.018G134501, LOC7487351, Potri.005G086900, LOC7465995, LOC127904043, Potri.011G048500, LOC18104442, LOC18094977, LOC7491870, Potri.017G005001, LOC7491087, LOC18110242, LOC7488985, LOC18106436,
LOC18104545, LOC18096937, LOC18109144, LOC7471656, Potri.011G038512, LOC18106720, LOC18103166, Potri.005G010016, LOC7459488, LOC18103409, LOC18104547, Potri.002G180600, LOC7481814, LOC7464066, LOC7493413, LOC18106035, LOC7457812, LOC18104551, LOC18098229, LOC7461681, LOC7475737, LOC7488599, Potri.009G150800, LOC18104109, LOC18106062,
LOC7486540, Potri.005G030800, LOC18095536, Potri.004G025001, LOC18107828, LOC7459948, LOC7486494, Potri.001G395400, LOC18102069, LOC18100730, LOC112324286, LOC18099468, LOC7462674, LOC7490474, LOC18105319, Potri.018G111751, LOC7476838, LOC7479864, LOC7485485, LOC18105634, LOC7474406, LOC7494612, LOC7474878, LOC7486809, LOC7478762,
LOC7488597, Potri.005G030555, Potri.004G014250, Potri.017G077500, LOC18095676, LOC7468465, LOC7484046, LOC112323586, Potri.015G018200, LOC7494093, Potri.016G123501, LOC18104536, LOC7463791, LOC7494421, LOC7471937, LOC7470722, LOC18106058, Potri.003G189066, LOC7494360, LOC7479149, LOC18097537, Potri.002G180700, LOC7462355, Potri.T085100, LOC18110974,
Potri.009G038950, LOC18095471, LOC18098267, LOC7455685, LOC7495645, LOC7491631, LOC18097160, LOC7478311, LOC7465311, Potri.017G117340, LOC7484603, LOC112327284, LOC18097628, LOC7456015, LOC18097255, LOC18106388, LOC7495493, LOC7471153, LOC18102986, LOC18104173, Potri.017G052300, LOC18100832, LOC7453809, LOC18105361, LOC7475738,
LOC7497238, Potri.011G038500, Potri.006G235500, LOC18110917, Potri.006G010200, LOC18108084, Potri.004G024200, LOC7461542, LOC18098922, LOC7492016, Potri.008G197800, LOC7481241, LOC7497570, LOC7491429, LOC7474976, LOC7481924, LOC7464059, LOC7463666, LOC18100040, LOC7479026, LOC7474714, LOC112325299, Potri.006G022800, LOC7453735, LOC18104450,
Potri.004G026000, LOC7463658, Potri.019G094700, Potri.011G048400, LOC7493347, Potri.003G193400, LOC18108274, LOC7491384, LOC7486060, LOC7457821, LOC7479615, LOC18108088, Potri.004G096132, Potri.017G077700, LOC18102704, LOC7461289, LOC7455845, LOC7488987, Potri.016G021000, Potri.018G138802, LOC7498139, Potri.017G132250, Potri.005G028100, LOC18099409, Potri.010G195500,
Potri.017G031900

Enzyme classification > EC_3 hydrolases (290):
LOC112323255, LOC112323401, LOC112323976, LOC112324531, LOC112327281, LOC112327829, LOC127903878, LOC127903907, LOC127903910, LOC127903958, LOC127904296, LOC127904300, LOC127904313, LOC127904853, LOC127904951, LOC127904954, LOC127905053, LOC18094054, LOC18094589, LOC18094848, LOC18094949, LOC18094950, LOC18094951, LOC18094953, LOC18094956,
LOC18094960, LOC18094966, LOC18094967, LOC18095278, LOC18095279, LOC18095871, LOC18096554, LOC18096573, LOC18096709, LOC18097263, LOC18097640, LOC18098114, LOC18098169, LOC18098438, LOC18098463, LOC18099024, LOC18099965, LOC18100310, LOC18100581, LOC18100809, LOC18100818, LOC18101098, LOC18101275, LOC18101285, LOC18101886,
LOC18101890, LOC18102029, LOC18102624, LOC18102670, LOC18102796, LOC18103246, LOC18103250, LOC18103408, LOC18103409, LOC18103692, LOC18103897, LOC18105348, LOC18105394, LOC18105398, LOC18105400, LOC18105402, LOC18105992, LOC18106228, LOC18106471, LOC18106721, LOC18106728, LOC18106738, LOC18106740, LOC18106741, LOC18106744,
LOC18106746, LOC18106747, LOC18106748, LOC18107109, LOC18107655, LOC18107671, LOC18107737, LOC18107739, LOC18107793, LOC18107892, LOC18107910, LOC18108095, LOC18108297, LOC18108396, LOC18108397, LOC18108692, LOC18109412, LOC18109465, LOC18109547, LOC18109575, LOC7453741, LOC7453780, LOC7453819, LOC7453914, LOC7454599,
LOC7454838, LOC7455044, LOC7455046, LOC7455176, LOC7455227, LOC7455388, LOC7455403, LOC7455509, LOC7455674, LOC7455678, LOC7455690, LOC7456274, LOC7456379, LOC7456809, LOC7456836, LOC7458009, LOC7458280, LOC7458288, LOC7458463, LOC7459513, LOC7459809, LOC7459926, LOC7460060, LOC7460486, LOC7461212,
LOC7461637, LOC7461990, LOC7462298, LOC7462452, LOC7462477, LOC7462841, LOC7462983, LOC7463006, LOC7463166, LOC7463357, LOC7463414, LOC7464285, LOC7464588, LOC7464753, LOC7465112, LOC7465225, LOC7465329, LOC7465609, LOC7466741, LOC7466844, LOC7466847, LOC7467061, LOC7468428, LOC7468483, LOC7468605,
LOC7468675, LOC7468957, LOC7468989, LOC7469060, LOC7469123, LOC7469534, LOC7469535, LOC7469858, LOC7469860, LOC7469872, LOC7469892, LOC7470089, LOC7470183, LOC7470211, LOC7471172, LOC7471177, LOC7472304, LOC7472305, LOC7472525, LOC7472748, LOC7472982, LOC7472983, LOC7472984, LOC7473196, LOC7473285,
LOC7473443, LOC7473465, LOC7473598, LOC7474389, LOC7475113, LOC7475171, LOC7475400, LOC7475585, LOC7475901, LOC7476255, LOC7476337, LOC7476734, LOC7476775, LOC7477215, LOC7477227, LOC7477987, LOC7478015, LOC7478117, LOC7478275, LOC7478511, LOC7478601, LOC7478851, LOC7478876, LOC7479547, LOC7480405,
LOC7480751, LOC7481446, LOC7481491, LOC7481681, LOC7481756, LOC7482167, LOC7483651, LOC7484431, LOC7485467, LOC7485814, LOC7486658, LOC7487049, LOC7487798, LOC7487958, LOC7487959, LOC7488587, LOC7488910, LOC7489119, LOC7489570, LOC7489644, LOC7489657, LOC7489678, LOC7489927, LOC7490349, LOC7490514,
LOC7490535, LOC7490809, LOC7490874, LOC7491167, LOC7491350, LOC7491387, LOC7491968, LOC7492392, LOC7493413, LOC7494526, LOC7494644, LOC7494667, LOC7494668, LOC7494944, LOC7495119, LOC7495260, LOC7495261, LOC7495262, LOC7495774, LOC7496075, LOC7496112, LOC7496122, LOC7496680, LOC7496848, LOC7496887,
LOC7496949, LOC7497216, LOC7497632, LOC7497640, LOC7497800, LOC7497842, LOC7498208, LOC7498233, Potri.001G223720, Potri.001G225808, Potri.002G085500, Potri.004G056301, Potri.004G056308, Potri.004G109699, Potri.005G059200, Potri.005G253900, Potri.006G280400, Potri.009G006701, Potri.009G050401, Potri.009G153966, Potri.009G154032, Potri.009G154701, Potri.009G154802, Potri.010G143166, Potri.013G082850,
Potri.014G182166, Potri.014G184600, Potri.015G085232, Potri.016G057600, Potri.016G135900, Potri.017G003500, Potri.017G004701, Potri.018G111800, Potri.018G112100, Potri.018G145576, Potri.019G067000, Potri.019G067050, Potri.019G067166, Potri.019G133200, Potri.T045100

Enzyme classification > EC_4 lyases (31):
- LOC112327994 (probable pectate lyase 18)
- LOC127904862 (protein STRICTOSIDINE SYNTHASE-LIKE 10-like)
- LOC18095293 (pterin-4-alpha-carbinolamine dehydratase 2, mitochondrial)
- LOC18100078 (enolase 2)
- LOC18100320 (protein STRICTOSIDINE SYNTHASE-LIKE 4)
- LOC18101414 (anthranilate synthase alpha subunit 1, chloroplastic)
- LOC18106894 (protein STRICTOSIDINE SYNTHASE-LIKE 13)
- LOC18107983 (terpene synthase 10)
- LOC18108279 (terpene synthase 10)
- LOC7459980 (cyanate hydratase)
- LOC7464105 (protein STRICTOSIDINE SYNTHASE-LIKE 2)
- LOC7464107 (protein STRICTOSIDINE SYNTHASE-LIKE 10)
- LOC7465817 (probable aminotransferase ACS10)
- LOC7467584 (probable pectate lyase 4)
- LOC7469793 (probable pectate lyase 4)
- LOC7471834 (pterin-4-alpha-carbinolamine dehydratase 2, mitochondrial)
- LOC7472994 (protein STRICTOSIDINE SYNTHASE-LIKE 3)
- LOC7473565 (protein STRICTOSIDINE SYNTHASE-LIKE 2)
- LOC7474824 (protein STRICTOSIDINE SYNTHASE-LIKE 11)
- LOC7480114 (hydroxymethylglutaryl-CoA lyase, mitochondrial-like)
- LOC7481831 (enolase)
- LOC7481838 (probable aminotransferase ACS12)
- LOC7482178 (enolase)
- LOC7485533 (tryptophan synthase beta chain 1)
- LOC7485926 (protein STRICTOSIDINE SYNTHASE-LIKE 10)
- LOC7491744 (protein STRICTOSIDINE SYNTHASE-LIKE 13)
- LOC7491952 (probable pectate lyase 4)
- LOC7492118 (protein STRICTOSIDINE SYNTHASE-LIKE 5)
- Potri.012G046200
- Potri.016G037800
- Potri.019G016116

Enzyme classification > EC_5 isomerases (12):
LOC18100041, LOC7466177, LOC7466427, LOC7468099, LOC7472502, LOC7475908, LOC7479540, LOC7485906, LOC7488994, LOC7492108, LOC7496081, Potri.006G225201

Enzyme classification > EC_6 ligases (8):
- Potri.001G254308
- Potri.001G254304
- Potri.004G090732
- LOC7472708 (long chain acyl-CoA synthetase 4)
- Potri.010G096550
- LOC7481419 (long chain acyl-CoA synthetase 1)
- LOC7497844 (long chain acyl-CoA synthetase 4)
- LOC7457504 (probable CoA ligase CCL6)
